One subsystem of KBase model GCF_000011105.1, a genome-scale metabolic model of Pyrococcus horikoshii OT3: 3 reactions and 4 genes.
The model file names no subsystems; reactions are grouped by the subsystem or pathway that their identifiers have in BiGG, VMH, KEGG or MetaCyc, so a group may be only a fragment of its pathway.

1. UDPglucose 4-epimerase, EC 5.1.3.2
   UDP-glucose <=> UDP-galactose  (cytosol)
   Genes: PH_RS01700 and PH_RS08210

2. UTP:alpha-D-galactose-1-phosphate uridylyltransferase, EC 2.7.7.10
   UTP + D-Galactose 1-phosphate <=> PPi + UDP-galactose  (cytosol)
   Genes: galT [PH_RS01625]

3. ATP:D-galactose 1-phosphotransferase, EC 2.7.1.6
   ATP + Galactose <=> ADP + H+ + D-Galactose 1-phosphate  (cytosol)
   Genes: PH_RS01645

Genes: PH_RS01700, PH_RS08210, galT, PH_RS01645

Subsystem: Galactose metabolism